Deactivation of the beta-catenin transactivating complex

Organism: Rattus norvegicus
Source: Reactome R-RNO-3769402

Inferred computationally, by protein orthology, from the curated human pathway; names of forms and residue numbers follow that pathway's proteins.

PMID: 12408825, 15525529, 11080158, 19364920, 18632669, 18077326, 12712206, 18573912, 16510874, 10898789, 12408824

Part of: TCF dependent signaling in response to WNT

Steps, following the curated links (steps without a link are placed after those that make their inputs):

Reaction 1: CBY1 binds beta-catenin
Reaction: CBY1 + CTNNB1 => CBY1:CTNNB1
Compartment: nucleoplasm
Where:
  CBY1:CTNNB1 = complex of CBY1, CTNNB1
PMID: 19364920, 12712206, 18573912, 19940019
Follows, from another pathway: Beta-catenin translocates to the nucleus (in TCF dependent signaling in response to WNT)
Followed by: step 2

Reaction 2: AKT phosphorylates CBY1
Reaction: CBY1:CTNNB1 + ATP => pS20-CBY1:CTNNB1 + ADP
Compartment: nucleoplasm
Enzyme or catalyst: p-AKT1/2, protein serine/threonine kinase activity (EC 2.7.11.-)
Where:
  pS20-CBY1:CTNNB1 = complex of phospho-Cby1, CTNNB1
  phospho-Cby1: with O-phospho-L-serine at 20
  p-AKT1/2 = any of p-T308,S473-AKT1 (Akt1), Phospho-Akt2
  p-T308,S473-AKT1 (Akt1): with O-phospho-L-threonine at 308, O-phospho-L-serine at 473
  Phospho-Akt2: with O-phospho-L-threonine at 309, O-phospho-L-serine at 474
PMID: 18573912
Followed by: step 3

Reaction 3: YWHAZ binds p-CBY:CTNNB1
Reaction: pS20-CBY1:CTNNB1 + YWHAZ => YWHAZ:p-S20-CBY:CTNNB1
Compartment: nucleoplasm
Where:
  YWHAZ:p-S20-CBY:CTNNB1 = complex of pS20-CBY1:CTNNB1, YWHAZ
PMID: 18573912
Followed by: step 4

Reaction 4: XPO1 binds the beta-catenin:CBY complex
Reaction: YWHAZ:p-S20-CBY:CTNNB1 + XPO1 => XPO1:YWHAZ:p-S20-CBY1:CTNNB1
Compartment: nucleoplasm
Where:
  XPO1:YWHAZ:p-S20-CBY1:CTNNB1 = complex of YWHAZ:p-S20-CBY:CTNNB1, XPO1
PMID: 19940019
Followed by: step 5

Reaction 5: YWHAZ and XPO1 mediate the nuclear export of beta-catenin
Reaction: XPO1:YWHAZ:p-S20-CBY1:CTNNB1 [nucleoplasm] => XPO1:YWHAZ:p-S20-CBY1:CTNNB1 [cytosol]
PMID: 18573912, 19940019

Reaction 6: XIAP binds TLE
Reaction: XIAP + TLE tetramer => TLE:XIAP
Compartment: nucleoplasm
Where:
  TLE tetramer = any of TLE1 tetramer, TLE2 tetramer, TLE3 tetramer, TLE4 tetramer
  TLE1 tetramer = complex of 4 TLE1
  TLE2 tetramer = complex of 4 TLE2
  TLE3 tetramer = complex of 4 TLE3
  TLE4 tetramer = complex of 4 TLE4
  TLE:XIAP = complex of XIAP, TLE tetramer
PMID: 22304967, 19590513, 14685266
Follows, from another pathway: Beta-catenin displaces TLE:HDAC1 from TCF/LEF (in Formation of the beta-catenin:TCF transactivating complex)
Followed by: step 7

Reaction 7: XIAP monoubiquinates TLE
Reaction: TLE:XIAP + Ubiquitin => ub-TLE:XIAP
Compartment: nucleoplasm
Enzyme or catalyst: TLE:XIAP, ubiquitin protein ligase activity (active unit: XIAP) (EC 2.3.2.-)
Where:
  Ubiquitin = any of Uba52(1-76), Ubc(1-76), UBB(1-76), Rps27a(1-76)
  ub-TLE:XIAP = complex of ub-TLE, XIAP
  ub-TLE = any of ub-TLE1 tetramer, ub-TLE2 tetramer, ub-TLE3 tetramer, ub-TLE4 tetramer
  ub-TLE1 tetramer = complex of 4 Ub-TLE1
  Ub-TLE1: with ubiquitinylated lysine
  ub-TLE2 tetramer = complex of 4 Ub-TLE2
  Ub-TLE2: with ubiquitinylated lysine
  ub-TLE3 tetramer = complex of 4 Ub-TLE3
  Ub-TLE3: with ubiquitinylated lysine
  ub-TLE4 tetramer = complex of 4 Ub-TLE4
  Ub-TLE4: with ubiquitinylated lysine
PMID: 22304967
Followed by: step 8

Reaction 8: XIAP dissociates from ub-TLE
Reaction: ub-TLE:XIAP => ub-TLE + XIAP
Compartment: nucleoplasm
PMID: 22304967

Reaction 9: APC promotes disassembly of beta-catenin transactivation complex
Reaction: TCF/LEF:CTNNB1:BCL9:PYGO:MLL2:MEN1 complex + CTBP1 + BTRC + APC => BCL9 + PYGO + TCF/LEF:CTNNB1:APC:CTBP:BTRC + MLL2 complex:MEN1
Compartment: nucleoplasm
Where:
  TCF/LEF:CTNNB1:BCL9:PYGO:MLL2:MEN1 complex = complex of BCL9, TCF/LEF, PYGO, CTNNB1, MLL2 complex:MEN1
  BCL9 = any of BCL9, BCL9L
  TCF/LEF = any of TCF7L2, LEF1, TCF7, TCF7L1
  PYGO = any of PYGO1, PYGO2
  MLL2 complex:MEN1 = complex of MEN1, MLL2 complex
  MLL2 complex = complex of WRAD complex, KMT2B dimer
  WRAD complex = complex of Ghost homologue of DPY30, WDR5, RBBP5, ASH2L
  KMT2B dimer = complex of KMT2B(2-2062) (Kmt2b), KMT2B(2063-2715) (Kmt2b)
  TCF/LEF:CTNNB1:APC:CTBP:BTRC = complex of CTBP1, BTRC, TCF/LEF, APC, CTNNB1
PMID: 15525529, 14600025, 16510874, 15327769, 19928349
Follows, from another pathway: Recruitment of MLL2 methyltransferase complex (in Formation of the beta-catenin:TCF transactivating complex)
Followed by: step 10

Reaction 10: beta-catenin is replaced by repression complexes at the promoter
Reaction: TLE1:HDAC1 + TCF/LEF:CTNNB1:APC:CTBP:BTRC => TCF/LEF:TLE:HDAC1 + APC:CTBP:CTNNB1:BTRC
Compartment: nucleoplasm
Where:
  TLE1:HDAC1 = complex of TLE1 tetramer, Hdac1
  TCF/LEF:TLE:HDAC1 = complex of TLE:HDAC1, TCF/LEF
  TLE:HDAC1 = complex of Hdac1, TLE tetramer
  APC:CTBP:CTNNB1:BTRC = complex of CTBP1, BTRC, APC, CTNNB1
PMID: 16510874

Reaction 11: CHD8 binds beta-catenin to negatively regulate WNT-dependent gene expression
Reaction: CHD8 + CTNNB1 => CTNNB1:CHD8
Compartment: nucleoplasm
Where:
  CTNNB1:CHD8 = complex of CHD8, CTNNB1
PMID: 18378692, 10921920, 10944533
Follows, from another pathway: Beta-catenin translocates to the nucleus (in TCF dependent signaling in response to WNT)

Reaction 12: Beta-catenin binds SOX proteins
Reaction: beta-catenin binding SOX proteins + CTNNB1 => CTNNB1:SRY,SOX2,SOX3,SOX4,SOX6,SOX7,SOX9,SOX17
Compartment: nucleoplasm
Where:
  beta-catenin binding SOX proteins = any of Homologues of SRY, D4A543, SOX3, SOX4, SOX6, SOX7, SOX9, SOX17
  Homologues of SRY = any of SRY, Sry3
  CTNNB1:SRY,SOX2,SOX3,SOX4,SOX6,SOX7,SOX9,SOX17 = complex of beta-catenin binding SOX proteins, CTNNB1
PMID: 18598779, 18456656, 10549281, 17218525, 19655378, 18413743, 19047045, 15132997, 17875931, 24291232, 17412698, 17698607, 19631281, 19108950, 11691915, 18819930, 19854293
Follows, from another pathway: Beta-catenin translocates to the nucleus (in TCF dependent signaling in response to WNT)

Reaction 13: CTNNBIP1 binds beta-catenin
Reaction: CTNNB1 + Ctnnbip1 => CTNNBIP1:CTNNB1
Compartment: nucleoplasm
Where:
  CTNNBIP1:CTNNB1 = complex of CTNNB1, Ctnnbip1
PMID: 12408825, 10898789, 12408824
Follows, from another pathway: Beta-catenin translocates to the nucleus (in TCF dependent signaling in response to WNT)

Reaction 14: TCF:Beta-catenin binds SOX proteins
Reaction: TCF/LEF:CTNNB1 + SOX4,SOX13,SOX17 => TCF/LEF:CTNNB1:SOX4,SOX13,SOX17
Compartment: nucleoplasm
Where:
  TCF/LEF:CTNNB1 = complex of TCF/LEF, CTNNB1
  SOX4,SOX13,SOX17 = any of SOX13, SOX17, SOX4
  TCF/LEF:CTNNB1:SOX4,SOX13,SOX17 = complex of TCF/LEF:CTNNB1, SOX4,SOX13,SOX17
PMID: 17218525, 17875931
Follows, from another pathway: Beta-catenin displaces TLE:HDAC1 from TCF/LEF (in Formation of the beta-catenin:TCF transactivating complex)

Participating genes (44): Akt1, Akt2, Apc, Ash2l, Bcl9, Bcl9l, Btrc, Cby1, Chd8, Ctbp1, Ctnnb1, Ctnnbip1, D4A543, Hdac1, Kmt2b, Lef1, Men1, Pygo1, Pygo2, Rbbp5, Rps27a, Sox13, Sox17, Sox3, Sox4, Sox6, Sox7, Sox9, Sry, Sry3, Tcf7, Tcf7l1, Tcf7l2, Tle1, Tle2, Tle3, Tle4, Uba52, Ubb, Ubc, Wdr5, Xiap, Xpo1, Ywhaz